NAD(+) biosynthesis in Pseudooceanicola pacificus

Class: Cofactor biosynthesis. Proteins placed by automatic annotation (unreviewed entries).

Sub-pathway: NAD(+) from deamido-NAD(+) (L-Gln route)
Step 1 of 1: NAD(+) synthase (glutamine-hydrolyzing) (EC 6.3.5.1). Genes: nadE (GLS40_07510, A0A844W190)
  deamido-NAD(+) + L-glutamine + ATP + H2O = L-glutamate + AMP + diphosphate + NAD(+) + H(+) [RHEA:24384]

Sub-pathway: iminoaspartate from L-aspartate (oxidase route)
Step 1 of 1: L-aspartate oxidase (EC 1.4.3.16). Genes: GLS40_16870 (A0A844W957)
  L-aspartate + O2 = iminosuccinate + H2O2 [RHEA:25876]

Sub-pathway: nicotinate D-ribonucleotide from nicotinate
Step 1 of 1: nicotinate phosphoribosyltransferase (EC 6.3.4.21). Genes: pncB (GLS40_00580, A0A844W116)
  5-phospho-alpha-D-ribose 1-diphosphate + nicotinate + ATP + H2O = nicotinate beta-D-ribonucleotide + ADP + phosphate + diphosphate [RHEA:36163]

Sub-pathway: quinolinate from L-kynurenine
Step 2 of 3: kynureninase (EC 3.7.1.3). Genes: kynU (GLS40_14060, A0A844W8F0)
  3-hydroxy-L-kynurenine + H2O = 3-hydroxyanthranilate + L-alanine + H(+) [RHEA:25143]
  L-kynurenine + H2O = anthranilate + L-alanine + H(+) [RHEA:16813]

Sub-pathway: quinolinate from iminoaspartate
Step 1 of 1: quinolinate synthase (EC 2.5.1.72). Genes: nadA (GLS40_16875, A0A844W5Z0)
  iminosuccinate + dihydroxyacetone phosphate = quinolinate + phosphate + 2 H2O + H(+) [RHEA:25888]

Sub-pathway: nicotinate D-ribonucleotide from quinolinate
Step 1 of 1: nicotinate-nucleotide diphosphorylase (carboxylating) (EC 2.4.2.19). Genes: nadC (GLS40_16865, A0A844W9U4)
  nicotinate beta-D-ribonucleotide + CO2 + diphosphate = quinolinate + 5-phospho-alpha-D-ribose 1-diphosphate + 2 H(+) [RHEA:12733]
